Chromatin organisation > chromatin structure > DNA wrapping > histone (H2B)
Salvia bowleyana, MapMan bin assignment (PLAZA 5.0)

Identifier: 12.1.1.2
Parent bin: Chromatin organisation > chromatin structure > DNA wrapping

Genes assigned to this bin (6):
- SalBow3G1397
- SalBow4G1756
- SalBow4G3307
- SalBow6G0087
- SalBow6G1317
- SalBow6G3448
